# beta-Alanine metabolism - Salinimonas marina
KEGG pathway smaa00410
Organism: Salinimonas marina (Prokaryotes > Bacteria > other Gammaproteobacteria > Salinimonas)
The steps and any description are KEGG's general ones. This genome's genes are matched to them by orthology.
Only part of this genome's gene assignments is listed here.
Class: Metabolism > Metabolism of other amino acids

[Reactions]
Propenoyl-CoA <=> 3-Hydroxypropionyl-CoA. 3-Hydroxypropionyl-CoA <=> Propenoyl-CoA + H2O (R03045, EC 4.2.1.17). Catalysed by 3-hydroxyacyl-CoA dehydrogenase / enoyl-CoA hydratase / 3-hydroxybutyryl-CoA epimerase / enoyl-CoA isomerase: fadB (IT774_14700).
3-Oxopropanoate => Acetyl-CoA. 3-Oxopropanoate + CoA + NAD+ <=> Acetyl-CoA + CO2 + NADH + H+ (R00705, EC 1.2.1.18, 1.2.1.27). Catalysed by malonate-semialdehyde dehydrogenase (acetylating) / methylmalonate-semialdehyde dehydrogenase: IT774_08485.
3-Oxopropanoate => Acetyl-CoA. 3-Oxopropanoate + CoA + NADP+ <=> Acetyl-CoA + CO2 + NADPH + H+ (R00706, EC 1.2.1.18). Catalysed by malonate-semialdehyde dehydrogenase (acetylating) / methylmalonate-semialdehyde dehydrogenase: IT774_08485.
L-Aspartate => beta-Alanine. L-Aspartate <=> beta-Alanine + CO2 (R00489, EC 4.1.1.15). Catalysed by glutamate decarboxylase: panP (IT774_01390).
3-Aminopropanal => beta-Alanine. 3-Aminopropanal + NAD+ + H2O <=> beta-Alanine + NADH + H+ (R00904, EC 1.2.1.3). Catalysed by aldehyde dehydrogenase (NAD+): IT774_14820.
4-Aminobutyraldehyde => 4-Aminobutanoate. 4-Aminobutyraldehyde + NAD+ + H2O <=> 4-Aminobutanoate + NADH + H+ (R02549, EC 1.2.1.3). Catalysed by aldehyde dehydrogenase (NAD+): IT774_14820.
